Serratia plymuthica Sq-E0401
============================

Carbohydrate-active enzymes of this genome, by CAZy family (locus or protein name [GenBank protein]).
Taxonomy ID: 82996
Lineage: cellular organisms; Bacteria; Pseudomonadati; Pseudomonadota; Gammaproteobacteria; Enterobacterales; Yersiniaceae; Serratia
Glycoside Hydrolases (GH) in 60 proteins; GlycosylTransferases (GT) in 54 proteins; Polysaccharide Lyases (PL) in 1 proteins; Carbohydrate Esterases (CE) in 3 proteins; Auxiliary Activitys (AA) in 3 proteins; Carbohydrate-Binding Modules (CBM) in 12 proteins

GH1
  ACMV5L_22435 [XWU79159.1]
  ACMV5L_04290 [XWU80608.1]
  ACMV5L_13115 [XWU82235.1]
  ACMV5L_12475 [XWU82114.1]
  ACMV5L_00425 [XWU79898.1]
  ACMV5L_02985 [XWU80357.1]
  ACMV5L_13425 [XWU77485.1]
GH2
  ACMV5L_17125 [XWU78178.1]
GH3
  ACMV5L_10075 (NagZ) [XWU81668.1]
  ACMV5L_07440 (BglX) [XWU81177.1]
GH4
  ACMV5L_16520 [XWU78073.1]
  ACMV5L_12340 [XWU82087.1]
  ACMV5L_13585 [XWU77516.1]
  ACMV5L_24180 [XWU79489.1]
  ACMV5L_19870 [XWU78680.1]
  ACMV5L_10855 [XWU81809.1]
GH8
  ACMV5L_00550 (BcsZ) [XWU79920.1]
GH13
  ACMV5L_02750 (TreC) [XWU80314.1]
  ACMV5L_00070 [XWU79832.1]
  ACMV5L_13575 [XWU77514.1]
  ACMV5L_07575 (AmyA) [XWU81204.1]
  ACMV5L_12355 [XWU82090.1]
GH18
  ACMV5L_00485 [XWU79908.1]
  ACMV5L_14670 [XWU77721.1]
GH18+CBM12
  ACMV5L_06585 [XWU81026.1]
GH18+CBM5
  ACMV5L_19095 [XWU78538.1]
GH20
  ACMV5L_06630 [XWU81035.1]
  ACMV5L_01865 [XWU80152.1]
  ACMV5L_02790 [XWU80322.1]
GH23
  ACMV5L_20050 (MltF) [XWU78715.1]
  ACMV5L_22455 [XWU79163.1]
  ACMV5L_03520 (SltY) [XWU80459.1]
  ACMV5L_21960 (MltC) [XWU79074.1]
  ACMV5L_11440 [XWU81918.1]
GH23+CBM50+CBM50
  ACMV5L_04705 (MltD) [XWU82283.1]
GH24
  ACMV5L_04490 [XWU80643.1]
  ACMV5L_10345 [XWU82329.1]
  ACMV5L_01815 [XWU80143.1]
  ACMV5L_17105 [XWU78174.1]
GH31
  ACMV5L_19775 [XWU78661.1]
GH32
  ACMV5L_11195 [XWU81870.1]
  ACMV5L_22365 [XWU82424.1]
GH42
  ACMV5L_12825 [XWU82351.1]
GH43
  ACMV5L_21820 [XWU79046.1]
GH53
  ACMV5L_12820 [XWU82179.1]
GH73
  ACMV5L_15860 (FlgJ) [XWU77951.1]
GH75
  ACMV5L_16045 [XWU77986.1]
GH77
  ACMV5L_24385 (MalQ) [XWU79527.1]
GH91
  ACMV5L_16065 [XWU77990.1]
GH102
  ACMV5L_20825 (MltA) [XWU78861.1]
GH103
  ACMV5L_18660 (MltB) [XWU78463.1]
  ACMV5L_14830 [XWU82361.1]
GH186
  ACMV5L_09785 (MdoG) [XWU81613.1]
GHnc
  ACMV5L_01570 [XWU80099.1]
  ACMV5L_16230 [XWU78021.1]
GT1
  ACMV5L_03675 [XWU82277.1]
GT2
  ACMV5L_04640 [XWU80664.1]
  ACMV5L_15480 [XWU77878.1]
  ACMV5L_15465 [XWU77875.1]
  ACMV5L_00540 (BcsA) [XWU82455.1]
  ACMV5L_15470 [XWU77876.1]
  ACMV5L_09790 (MdoH) [XWU81614.1]
  ACMV5L_11550 (ArnC) [XWU81938.1]
  ACMV5L_15130 [XWU77808.1]
  ACMV5L_25445 [XWU79723.1]
  ACMV5L_15490 [XWU77880.1]
  ACMV5L_25485 [XWU79731.1]
GT4
  ACMV5L_25435 [XWU79721.1]
  ACMV5L_08615 [XWU81396.1]
  ACMV5L_25470 [XWU79728.1]
  ACMV5L_08510 [XWU81377.1]
  ACMV5L_08520 [XWU81379.1]
  ACMV5L_08515 [XWU81378.1]
  ACMV5L_15485 [XWU77879.1]
  ACMV5L_08500 [XWU81375.1]
  ACMV5L_08620 [XWU81397.1]
  ACMV5L_25465 [XWU79727.1]
GT4+GT4+GT4
  ACMV5L_08610 [XWU81395.1]
GT5
  ACMV5L_24445 (GlgA) [XWU79538.1]
GT9
  ACMV5L_25425 (RfaF) [XWU79719.1]
  ACMV5L_17165 [XWU78186.1]
  ACMV5L_25430 (RfaC) [XWU79720.1]
  ACMV5L_25460 (RfaQ) [XWU79726.1]
  ACMV5L_25475 [XWU79729.1]
  ACMV5L_25450 [XWU79724.1]
GT19
  ACMV5L_20655 (LpxB) [XWU78828.1]
GT20
  ACMV5L_03040 (fragment) [XWU80368.1]
GT26
  ACMV5L_00660 (WecG) [XWU79942.1]
GT28
  ACMV5L_03930 (MurG) [XWU80539.1]
GT30
  ACMV5L_25480 (WaaA) [XWU79730.1]
GT35
  ACMV5L_24440 (GlgP) [XWU79537.1]
  ACMV5L_24390 (MalP) [XWU79528.1]
GT44
  ACMV5L_06280 (fragment) [XWU80973.1]
GT51
  ACMV5L_22870 (MtgA) [XWU79239.1]
  ACMV5L_24285 (MrcA) [XWU79508.1]
  ACMV5L_19855 (PbpC) [XWU78677.1]
  ACMV5L_21665 (MrcB) [XWU79018.1]
GT56
  ACMV5L_00650 [XWU79940.1]
GT73
  ACMV5L_17175 [XWU82380.1]
GT81
  ACMV5L_12550 [XWU82129.1]
GT83
  ACMV5L_11565 (ArnT) [XWU81940.1]
GT84+GH189+GH94
  ACMV5L_18080 [XWU78356.1]
GT119
  ACMV5L_06440 (MrdB) [XWU81003.1]
  ACMV5L_03925 (FtsW) [XWU80538.1]
GT120
  ACMV5L_00655 (WzyE) [XWU79941.1]
GT121
  ACMV5L_07235 [XWU81140.1]
  ACMV5L_17170 [XWU78187.1]
  ACMV5L_25440 [XWU79722.1]
GT124
  ACMV5L_15460 [XWU77874.1]
PL38
  ACMV5L_14005 [XWU77599.1]
CE4
  ACMV5L_04750 (PuuE) [XWU80684.1]
CE9
  ACMV5L_06600 (NagA) [XWU81029.1]
CE11
  ACMV5L_03960 (LpxC) [XWU80545.1]
AA10
  ACMV5L_19105 [XWU78540.1]
  ACMV5L_10765 [XWU81791.1]
AA10+CBM73
  ACMV5L_05785 (GbpA) [XWU80881.1]
CBM34+GH13
  ACMV5L_05435 (MalZ) [XWU80815.1]
CBM48+GH13
  ACMV5L_24455 (GlgX) [XWU79540.1]
  ACMV5L_24460 (GlgB) [XWU79541.1]
CBM50
  ACMV5L_21175 (ActS) [XWU78925.1]
  ACMV5L_14925 (MepM) [XWU77771.1]
  ACMV5L_02170 (AmiB) [XWU80205.1]
  ACMV5L_15295 (LysM) [XWU77841.1]
  ACMV5L_04265 (NlpD) [XWU80603.1]